Selenocysteinyl-tRNA(Sec) biosynthesis in Corvus moneduloides

Class: Aminoacyl-tRNA biosynthesis. Proteins placed by automatic annotation (unreviewed entries).

Sub-pathway: selenocysteinyl-tRNA(Sec) from L-seryl-tRNA(Sec) (archaeal/eukaryal route)
Step 2 of 2: O-phospho-L-seryl-tRNA(Sec):L-selenocysteinyl-tRNA synthase (EC 2.9.1.2). Genes: SEPSECS (A0A8C3E8Q8)
  O-phospho-L-seryl-tRNA(Sec) + selenophosphate + H2O = L-selenocysteinyl-tRNA(Sec) + 2 phosphate [RHEA:25041]
